Organism: Salix purpurea
Source: PlantRegMap
Method: promoter motif matches that lie in conserved elements or pass the FunTFBS conservation filter

Targets with a functional binding site (FunTFBS) (76):
SapurV1A.0398s0170, SapurV1A.0420s0190, SapurV1A.0296s0060, SapurV1A.0007s0880, SapurV1A.0161s0280, SapurV1A.0208s0230, SapurV1A.1249s0080, SapurV1A.0255s0230, SapurV1A.0609s0020, SapurV1A.1355s0090, SapurV1A.0336s0100, SapurV1A.0287s0280, SapurV1A.1472s0130, SapurV1A.0237s0330, SapurV1A.1276s0010, SapurV1A.1095s0080, SapurV1A.0346s0110, SapurV1A.1840s0020, SapurV1A.1144s0020, SapurV1A.0210s0010, SapurV1A.0888s0080, SapurV1A.0036s0680, SapurV1A.0038s0630, SapurV1A.0037s0220, SapurV1A.0039s0340,
SapurV1A.0016s1280, SapurV1A.0672s0180, SapurV1A.0312s0280, SapurV1A.0389s0020, SapurV1A.1579s0090, SapurV1A.0948s0090, SapurV1A.0001s2180, SapurV1A.0566s0200, SapurV1A.0647s0100, SapurV1A.0311s0050, SapurV1A.0463s0140, SapurV1A.1508s0060, SapurV1A.1870s0030, SapurV1A.1216s0030, SapurV1A.0194s0070, SapurV1A.0168s0510, SapurV1A.0482s0140, SapurV1A.0703s0070, SapurV1A.0009s0140, SapurV1A.0028s0310, SapurV1A.0045s0330, SapurV1A.0495s0020, SapurV1A.0772s0160, SapurV1A.0425s0120, SapurV1A.0786s0020,
SapurV1A.1638s0030, SapurV1A.0004s1160, SapurV1A.0310s0210, SapurV1A.0775s0060, SapurV1A.0061s0040, SapurV1A.0178s0140, SapurV1A.0010s0860, SapurV1A.0024s0220, SapurV1A.0867s0010, SapurV1A.0095s0630, SapurV1A.0995s0060, SapurV1A.0078s0490, SapurV1A.0008s0580, SapurV1A.0309s0080, SapurV1A.0179s0040, SapurV1A.0321s0190, SapurV1A.0735s0100, SapurV1A.0030s0180, SapurV1A.1241s0020, SapurV1A.1801s0020, SapurV1A.0174s0060, SapurV1A.0299s0120, SapurV1A.0868s0020, SapurV1A.0340s0090, SapurV1A.0468s0300,
SapurV1A.1469s0030

Targets with a motif in a conserved element (219):
SapurV1A.0919s0140, SapurV1A.0092s0560, SapurV1A.0070s0200, SapurV1A.1564s0060, SapurV1A.0160s0100, SapurV1A.0495s0050, SapurV1A.0260s0150, SapurV1A.1368s0020, SapurV1A.0580s0200, SapurV1A.0294s0370, SapurV1A.0650s0090, SapurV1A.0003s0720, SapurV1A.0239s0380, SapurV1A.0073s0440, SapurV1A.0361s0010, SapurV1A.0017s0830, SapurV1A.1460s0090, SapurV1A.0001s1810, SapurV1A.4146s0010, SapurV1A.0334s0020, SapurV1A.0123s0460, SapurV1A.0240s0070, SapurV1A.0542s0200, SapurV1A.0672s0190, SapurV1A.1296s0050,
SapurV1A.0736s0050, SapurV1A.0039s0360, SapurV1A.0646s0150, SapurV1A.0422s0150, SapurV1A.0768s0090, SapurV1A.0173s0280, SapurV1A.0001s0500, SapurV1A.2188s0040, SapurV1A.0130s0210, SapurV1A.1360s0010, SapurV1A.0361s0040, SapurV1A.0321s0180, SapurV1A.0288s0010, SapurV1A.1030s0050, SapurV1A.0044s0300, SapurV1A.0353s0120, SapurV1A.0186s0520, SapurV1A.0039s0370, SapurV1A.0516s0060, SapurV1A.0804s0090, SapurV1A.0115s0270, SapurV1A.0106s0440, SapurV1A.0429s0180, SapurV1A.0006s0980, SapurV1A.0082s0330,
SapurV1A.0043s0220, SapurV1A.0657s0150, SapurV1A.0329s0150, SapurV1A.0233s0300, SapurV1A.0024s0170, SapurV1A.0002s1030, SapurV1A.0474s0260, SapurV1A.0095s0500, SapurV1A.0108s0150, SapurV1A.0613s0190, SapurV1A.2315s0020, SapurV1A.0040s0540, SapurV1A.0017s0330, SapurV1A.0060s0700, SapurV1A.0119s0040, SapurV1A.0643s0060, SapurV1A.0589s0140, SapurV1A.0005s1100, SapurV1A.3006s0010, SapurV1A.0087s0130, SapurV1A.1611s0020, SapurV1A.0850s0050, SapurV1A.0060s0520, SapurV1A.0604s0280, SapurV1A.0167s0180,
SapurV1A.0015s0670, SapurV1A.0171s0350, SapurV1A.0623s0060, SapurV1A.1310s0070, SapurV1A.0218s0010, SapurV1A.0553s0120, SapurV1A.1125s0060, SapurV1A.0015s0200, SapurV1A.0008s0440, SapurV1A.3512s0010, SapurV1A.0288s0150, SapurV1A.0793s0030, SapurV1A.3401s0030, SapurV1A.1059s0050, SapurV1A.1977s0010, SapurV1A.0036s1000, SapurV1A.0169s0130, SapurV1A.0002s0350, SapurV1A.0090s0100, SapurV1A.0013s0760, SapurV1A.0737s0060, SapurV1A.0057s0540, SapurV1A.0510s0110, SapurV1A.3852s0010, SapurV1A.0250s0150,
SapurV1A.0061s0480, SapurV1A.0042s0610, SapurV1A.0052s0020, SapurV1A.0734s0020, SapurV1A.0828s0030, SapurV1A.0139s0110, SapurV1A.0648s0150, SapurV1A.0016s0070, SapurV1A.0047s0360, SapurV1A.0449s0370, SapurV1A.0539s0140, SapurV1A.0113s0050, SapurV1A.0089s0560, SapurV1A.0206s0420, SapurV1A.0405s0080, SapurV1A.0321s0030, SapurV1A.0592s0070, SapurV1A.0870s0140, SapurV1A.0014s0140, SapurV1A.0516s0050, SapurV1A.0275s0140, SapurV1A.1098s0130, SapurV1A.0306s0280, SapurV1A.0038s0640, SapurV1A.0282s0150,
SapurV1A.0353s0090, SapurV1A.0001s0750, SapurV1A.1463s0030, SapurV1A.0205s0180, SapurV1A.0058s0420, SapurV1A.0162s0310, SapurV1A.0055s0180, SapurV1A.0863s0070, SapurV1A.0734s0010, SapurV1A.0094s0240, SapurV1A.0774s0020, SapurV1A.0016s0130, SapurV1A.0021s0270, SapurV1A.1412s0080, SapurV1A.0511s0110, SapurV1A.0149s0240, SapurV1A.0429s0370, SapurV1A.0399s0070, SapurV1A.0081s0110, SapurV1A.0878s0170, SapurV1A.0286s0170, SapurV1A.1088s0080, SapurV1A.3524s0010, SapurV1A.0204s0270, SapurV1A.1219s0030,
SapurV1A.0188s0100, SapurV1A.0450s0190, SapurV1A.0480s0120, SapurV1A.0533s0110, SapurV1A.1460s0100, SapurV1A.1018s0090, SapurV1A.0163s0200, SapurV1A.0476s0040, SapurV1A.0474s0090, SapurV1A.1190s0010, SapurV1A.1382s0050, SapurV1A.0311s0060, SapurV1A.2486s0010, SapurV1A.1337s0010, SapurV1A.1759s0030, SapurV1A.0235s0130, SapurV1A.0673s0090, SapurV1A.0984s0050, SapurV1A.2811s0010, SapurV1A.1122s0080, SapurV1A.1970s0010, SapurV1A.1100s0090, SapurV1A.1693s0020, SapurV1A.4177s0010, SapurV1A.0598s0100,
SapurV1A.0419s0060, SapurV1A.0120s0270, SapurV1A.0248s0120, SapurV1A.0124s0090, SapurV1A.0883s0010, SapurV1A.0010s0270, SapurV1A.0001s2030, SapurV1A.2110s0010, SapurV1A.0289s0400, SapurV1A.2075s0030, SapurV1A.0045s0110, SapurV1A.0287s0110, SapurV1A.0067s0420, SapurV1A.0033s0100, SapurV1A.0214s0410, SapurV1A.0283s0260, SapurV1A.0135s0520, SapurV1A.1051s0030, SapurV1A.0050s0400, SapurV1A.3099s0010, SapurV1A.0240s0020, SapurV1A.0044s0100, SapurV1A.0281s0260, SapurV1A.1495s0070, SapurV1A.0013s0080,
SapurV1A.0353s0110, SapurV1A.1617s0070, SapurV1A.0281s0070, SapurV1A.1657s0010, SapurV1A.0216s0370, SapurV1A.0338s0160, SapurV1A.2663s0020, SapurV1A.0133s0170, SapurV1A.0605s0060, SapurV1A.0049s0450, SapurV1A.0103s0280, SapurV1A.2746s0020, SapurV1A.0024s0750, SapurV1A.0528s0030, SapurV1A.0419s0220, SapurV1A.0228s0240, SapurV1A.1630s0010, SapurV1A.0037s0050, SapurV1A.0214s0300

Regulon: SapurV1A.0010s0170 targets
